EMBL GEMs Agrobacterium albertimagni AOL15: Citric Acid Cycle
Organism: Agrobacterium albertimagni AOL15
10 reactions and 12 genes.
The model file names no subsystems; reactions are grouped by the subsystem or pathway that their identifiers have in BiGG, VMH, KEGG or MetaCyc, so a group may be only a fragment of its pathway.

- Coenzyme A + S Succinyldihydrolipoamide → Succinyl-CoA + Dihydrolipoamide in the cytosol. Oxoglutarate dehydrogenase (dihydrolipoamide S-succinyltransferase) (EC 2.3.1.61), encoded by WP_006724465.1.
- ATP + Coenzyme A + Succinate ⇌ ADP + Phosphate + Succinyl-CoA in the cytosol. Succinyl-CoA synthetase (ADP-forming) (EC 6.2.1.5), encoded by WP_006724462.1 and WP_006724463.1.
- Fumarate + H2O ⇌ L-Malate in the cytosol. Fumarase (EC 4.2.1.2), encoded by WP_006726064.1 or WP_006726066.1.
- L-Malate + Nicotinamide adenine dinucleotide ⇌ H+ + Nicotinamide adenine dinucleotide - reduced + Oxaloacetate in the cytosol. Malate dehydrogenase (EC 1.1.1.37), encoded by WP_006724461.1 or WP_006724486.1.
- Acetyl-CoA + H2O + Oxaloacetate → Citrate + Coenzyme A + H+ in the cytosol. Citrate synthase (EC 2.3.3.3), encoded by WP_006725902.1 or WP_006728413.1.
- Citrate ⇌ Isocitrate in the cytosol. Aconitase (EC 4.2.1.3), encoded by WP_006724255.1.
- Cis-Aconitate + H2O ⇌ Isocitrate in the cytosol. Aconitase (half-reaction B, Isocitrate hydro-lyase) (EC 4.2.1.3), encoded by WP_006724255.1.
- Isocitrate + Nicotinamide adenine dinucleotide phosphate ⇌ 2-Oxoglutarate + CO2 + Nicotinamide adenine dinucleotide phosphate - reduced in the cytosol. Isocitrate dehydrogenase (NADP) (EC 1.1.1.42), encoded by WP_006726112.1.
- Citrate ⇌ Cis-Aconitate + H2O in the cytosol. Aconitase (half-reaction A, Citrate hydro-lyase) (EC 4.2.1.3), encoded by WP_006724255.1.
- Citrate → Acetate + Oxaloacetate in the cytosol. Citrate lyase (EC 4.1.3.6), encoded by WP_040299456.1.

Genes: WP_006724255.1, WP_006724465.1, WP_040299456.1, WP_006725902.1, WP_006728413.1, WP_006726064.1, WP_006726066.1, WP_006726112.1, WP_006724461.1, WP_006724486.1, WP_006724462.1, WP_006724463.1